Lysine degradation - Octopus sinensis (East Asian common octopus)
KEGG pathway osn00310
Organism: Octopus sinensis (East Asian common octopus) (Eukaryotes > Animals > other Protostomes > Mollusks)
Genes are placed on KEGG's reference pathway by orthology. The organism may not use every step.
Class: Metabolism > Amino acid metabolism

Lysine degradation, lysine => saccharopine => acetoacetyl-CoA (module M00032, complete in this genome):
1) L-Lysine => N6-(L-1,3-Dicarboxypropyl)-L-lysine. N6-(L-1,3-Dicarboxypropyl)-L-lysine + NADP+ + H2O <=> L-Lysine + 2-Oxoglutarate + NADPH + H+ (R00716, EC 1.5.1.8). Catalysed by alpha-aminoadipic semialdehyde synthase: 115219785.
2) N6-(L-1,3-Dicarboxypropyl)-L-lysine <=> L-2-Aminoadipate 6-semialdehyde. N6-(L-1,3-Dicarboxypropyl)-L-lysine + NAD+ + H2O <=> L-Glutamate + L-2-Aminoadipate 6-semialdehyde + NADH + H+ (R02313, EC 1.5.1.9). Catalysed by alpha-aminoadipic semialdehyde synthase: 115219785.
3) L-2-Aminoadipate 6-semialdehyde => L-2-Aminoadipate. L-2-Aminoadipate 6-semialdehyde + NAD+ + H2O <=> L-2-Aminoadipate + NADH + H+ (R03102, EC 1.2.1.31). Catalysed by aldehyde dehydrogenase family 7 member A1: 115218057. Alternatively: L-2-Aminoadipate 6-semialdehyde + NADP+ + H2O <=> L-2-Aminoadipate + NADPH + H+ (R03103, EC 1.2.1.31). Catalysed by aldehyde dehydrogenase family 7 member A1: 115218057.
4) L-2-Aminoadipate <=> 2-Oxoadipate. L-2-Aminoadipate + 2-Oxoglutarate <=> 2-Oxoadipate + L-Glutamate (R01939, EC 2.6.1.39). Catalysed by kynurenine/2-aminoadipate aminotransferase: 115223470, 115223510.
5) 2-Oxoadipate + Enzyme N6-(lipoyl)lysine => [Dihydrolipoyllysine-residue succinyltransferase] S-glutaryldihydrolipoyllysine. 2-Oxoadipate + Enzyme N6-(lipoyl)lysine <=> [Dihydrolipoyllysine-residue succinyltransferase] S-glutaryldihydrolipoyllysine + CO2 (R01940, EC 1.2.4.-). Catalysed by 2-oxoadipate dehydrogenase E1 component: 115210904. Alternatively: 2-Oxoadipate + Thiamin diphosphate <=> 4-Carboxy-1-hydroxybutyryl-ThPP + CO2 (R13166, EC 1.2.4.-). Catalysed by 2-oxoadipate dehydrogenase E1 component: 115210904. Then: 4-Carboxy-1-hydroxybutyryl-ThPP + Enzyme N6-(lipoyl)lysine <=> [Dihydrolipoyllysine-residue succinyltransferase] S-glutaryldihydrolipoyllysine + Thiamin diphosphate (R13167, EC 1.2.4.-). Catalysed by 2-oxoadipate dehydrogenase E1 component: 115210904.
6) [Dihydrolipoyllysine-residue succinyltransferase] S-glutaryldihydrolipoyllysine => Glutaryl-CoA. Glutaryl-CoA + Enzyme N6-(dihydrolipoyl)lysine <=> CoA + [Dihydrolipoyllysine-residue succinyltransferase] S-glutaryldihydrolipoyllysine (R02571, EC 2.3.1.61). Catalysed by 2-oxoglutarate dehydrogenase E2 component (dihydrolipoamide succinyltransferase): 115217349.
  Alternative to steps 5-6: 2-Oxoadipate => Glutaryl-CoA. 2-Oxoadipate + CoA + NAD+ <=> Glutaryl-CoA + CO2 + NADH + H+ (R01933, EC 1.2.1.-). Catalysed by dihydrolipoyl dehydrogenase: 115212731; 2-oxoglutarate dehydrogenase E2 component (dihydrolipoamide succinyltransferase): 115217349; 2-oxoadipate dehydrogenase E1 component: 115210904.
7) New starting compound: Enzyme N6-(dihydrolipoyl)lysine => Enzyme N6-(lipoyl)lysine. Enzyme N6-(dihydrolipoyl)lysine + NAD+ <=> Enzyme N6-(lipoyl)lysine + NADH + H+ (R07618, EC 1.8.1.4). Catalysed by dihydrolipoyl dehydrogenase: 115212731.
8) From the product of step 6: Glutaryl-CoA => Crotonoyl-CoA. Glutaryl-CoA + Electron-transferring flavoprotein <=> Crotonoyl-CoA + Reduced electron-transferring flavoprotein + CO2 (R02488, EC 1.3.8.6). Catalysed by glutaryl-CoA dehydrogenase: 115223980.
9) Crotonoyl-CoA => (S)-3-Hydroxybutanoyl-CoA. (S)-3-Hydroxybutanoyl-CoA <=> Crotonoyl-CoA + H2O (R03026, EC 4.2.1.17). Catalysed by enoyl-CoA hydratase: 115209316.
10) (S)-3-Hydroxybutanoyl-CoA <=> Acetoacetyl-CoA. (S)-3-Hydroxybutanoyl-CoA + NAD+ <=> Acetoacetyl-CoA + NADH + H+ (R01975, EC 1.1.1.35). Catalysed by 3-hydroxyacyl-CoA dehydrogenase: 115209747.

Further reactions:
  Acetoacetyl-CoA => Acetyl-CoA. 2 Acetyl-CoA <=> CoA + Acetoacetyl-CoA (R00238, EC 2.3.1.9). Catalysed by acetyl-CoA C-acetyltransferase: 115209761, 115223262, 115228439, 115228443.
  L-Pipecolate => (S)-2,3,4,5-Tetrahydropyridine-2-carboxylate. L-Pipecolate + Oxygen <=> (S)-2,3,4,5-Tetrahydropyridine-2-carboxylate + Hydrogen peroxide (R02204, EC 1.5.3.7). Catalysed by sarcosine oxidase / L-pipecolate oxidase: 115224568, 115224569.
  Protein lysine => Procollagen 5-hydroxy-L-lysine. Protein lysine + 2-Oxoglutarate + Oxygen <=> Procollagen 5-hydroxy-L-lysine + Succinate + CO2 (R03376, EC 1.14.11.4). Catalysed by lysyl hydroxylase/galactosyltransferase/glucosyltransferase: 115209243.
  Procollagen 5-hydroxy-L-lysine => 5-(D-Galactosyloxy)-L-lysine-procollagen. UDP-alpha-D-galactose + Procollagen 5-hydroxy-L-lysine <=> UDP + 5-(D-Galactosyloxy)-L-lysine-procollagen (R03380, EC 2.4.1.50). Catalysed by collagen beta-1,O-galactosyltransferase: 115210909; lysyl hydroxylase/galactosyltransferase/glucosyltransferase: 115209243.
  L-Hydroxylysine => 5-Phosphooxy-L-lysine. GTP + L-Hydroxylysine <=> GDP + 5-Phosphooxy-L-lysine (R03378, EC 2.7.1.81). Catalysed by hydroxylysine kinase: 115231386, 115232336, 115232374, 115232465.
  Protein lysine => Protein N6-methyl-L-lysine. Protein lysine + S-Adenosyl-L-methionine <=> Protein N6-methyl-L-lysine + S-Adenosyl-L-homocysteine (R03875, EC 2.1.1.354, 2.1.1.355, 2.1.1.356, 2.1.1.357, 2.1.1.359, 2.1.1.360, 2.1.1.361, 2.1.1.60). Catalysed by [histone H3]-lysine4 N-trimethyltransferase ASH1L: 115217847; [histone H3]-lysine4 N-trimethyltransferase MLL1: 115221301; [histone H3]-lysine4 N-trimethyltransferase MLL3: 118762453; [histone H3]-lysine4 N-trimethyltransferase MLL5: 115229957; [histone H3]-lysine9 N-trimethyltransferase SUV39H: 115228866; [histone H3]-lysine9 N-trimethyltransferase EHMT: 115222829; [histone H3]-lysine4 N-trimethyltransferase SETD1: 115222458; [histone H3]-lysine36 N-trimethyltransferase: 115232341; [histone H3]-lysine36 N-dimethyltransferase NSD2: 115219644; [histone H3]-lysine4/36 N-trimethyltransferase SMYD: 115220298, 115222995; [histone H3]-lysine79 N-trimethyltransferase: 115223970; [histone H4]-lysine20 N-methyltransferase SETD8: 115216802, 115228427; [histone H3]-lysine27 N-trimethyltransferase EZH2: 115219651; [histone H3]-lysine36 N-dimethyltransferase SETMAR: 115214769, 115220815, 115223783; calmodulin-lysine N-methyltransferase: 115217253.
  Protein N6-methyl-L-lysine => Protein N6,N6-dimethyl-L-lysine. S-Adenosyl-L-methionine + Protein N6-methyl-L-lysine <=> S-Adenosyl-L-homocysteine + Protein N6,N6-dimethyl-L-lysine (R04866, EC 2.1.1.354, 2.1.1.355, 2.1.1.356, 2.1.1.357, 2.1.1.359, 2.1.1.360, 2.1.1.362, 2.1.1.60). Catalysed by [histone H3]-lysine4 N-trimethyltransferase ASH1L: 115217847; [histone H3]-lysine4 N-trimethyltransferase MLL1: 115221301; [histone H3]-lysine4 N-trimethyltransferase MLL3: 118762453; [histone H3]-lysine4 N-trimethyltransferase MLL5: 115229957; [histone H3]-lysine9 N-trimethyltransferase SUV39H: 115228866; [histone H3]-lysine9 N-trimethyltransferase EHMT: 115222829; [histone H3]-lysine4 N-trimethyltransferase SETD1: 115222458; [histone H3]-lysine36 N-trimethyltransferase: 115232341; [histone H3]-lysine36 N-dimethyltransferase NSD2: 115219644; [histone H3]-lysine4/36 N-trimethyltransferase SMYD: 115220298, 115222995; [histone H3]-lysine79 N-trimethyltransferase: 115223970; [histone H4]-N-methyl-L-lysine20 N-methyltransferase: 115211617; [histone H3]-lysine27 N-trimethyltransferase EZH2: 115219651; [histone H3]-lysine36 N-dimethyltransferase SETMAR: 115214769, 115220815, 115223783; calmodulin-lysine N-methyltransferase: 115217253.
  Protein N6,N6-dimethyl-L-lysine => Protein N6,N6,N6-trimethyl-L-lysine. S-Adenosyl-L-methionine + Protein N6,N6-dimethyl-L-lysine <=> S-Adenosyl-L-homocysteine + Protein N6,N6,N6-trimethyl-L-lysine (R04867, EC 2.1.1.354, 2.1.1.355, 2.1.1.356, 2.1.1.359, 2.1.1.360, 2.1.1.366, 2.1.1.60). Catalysed by [histone H3]-lysine4 N-trimethyltransferase ASH1L: 115217847; [histone H3]-lysine4 N-trimethyltransferase MLL1: 115221301; [histone H3]-lysine4 N-trimethyltransferase MLL3: 118762453; [histone H3]-lysine4 N-trimethyltransferase MLL5: 115229957; [histone H3]-lysine9 N-trimethyltransferase SUV39H: 115228866; [histone H3]-lysine9 N-trimethyltransferase EHMT: 115222829; [histone H3]-N6,N6-dimethyl-lysine9 N-methyltransferase: 115213825; [histone H3]-lysine4 N-trimethyltransferase SETD1: 115222458; [histone H3]-lysine36 N-trimethyltransferase: 115232341; [histone H3]-lysine36 N-dimethyltransferase NSD2: 115219644; [histone H3]-lysine4/36 N-trimethyltransferase SMYD: 115220298, 115222995; [histone H3]-lysine79 N-trimethyltransferase: 115223970; [histone H3]-lysine27 N-trimethyltransferase EZH2: 115219651; calmodulin-lysine N-methyltransferase: 115217253.
  4-Trimethylammoniobutanal => 4-Trimethylammoniobutanoate. 4-Trimethylammoniobutanal + NAD+ + H2O <=> 4-Trimethylammoniobutanoate + NADH + H+ (R03283, EC 1.2.1.3, 1.2.1.47). Catalysed by aldehyde dehydrogenase (NAD+): 115209315, 115217872, 115219110, 115222823; aldehyde dehydrogenase family 9 member A1: 115225913; aldehyde dehydrogenase family 7 member A1: 115218057.

Compounds on the reference map, across all species:
Acetyl-CoA; 2-Oxoglutarate; Glycine; Succinate; L-Lysine; Thiamin diphosphate; Butanoyl-CoA; Acetoacetate; 2-Oxoadipate; Acetoacetyl-CoA; L-Pipecolate; 5-Aminopentanoate; N6-(L-1,3-Dicarboxypropyl)-L-lysine; (S)-2,3,4,5-Tetrahydropyridine-2-carboxylate; Carnitine; Glutarate; Glutaryl-CoA; D-Lysine; Crotonoyl-CoA; L-2-Aminoadipate; 5-Aminopentanamide; (R)-2-Hydroxyglutarate; (3S)-3,6-Diaminohexanoate; (S)-3-Hydroxybutanoyl-CoA; 4-Trimethylammoniobutanal; 4-Trimethylammoniobutanoate; (3S,5S)-3,5-Diaminohexanoate; Procollagen 5-hydroxy-L-lysine; (3S)-3-Hydroxy-N6,N6,N6-trimethyl-L-lysine; Cadaverine; Protein lysine; N6-Acetyl-L-lysine; 5-Acetamidopentanoate; (S)-2-Hydroxyglutarate; 6-Amino-2-oxohexanoate; 5-Oxopentanoate; 5-Phosphooxy-L-lysine; (S)-5-Amino-3-oxohexanoic acid; N6,N6,N6-Trimethyl-L-lysine; D-Lysopine; L-2-Aminoadipate 6-semialdehyde; Delta1-Piperideine-2-carboxylate; 5-(D-Galactosyloxy)-L-lysine-procollagen; (2R,5S)-2,5-Diaminohexanoate; L-3-Aminobutyryl-CoA; Protein N6-methyl-L-lysine; Protein N6,N6-dimethyl-L-lysine; Protein N6,N6,N6-trimethyl-L-lysine; 6-Acetamido-2-oxohexanoate; 2-Amino-5-oxohexanoate; [Dihydrolipoyllysine-residue succinyltransferase] S-glutaryldihydrolipoyllysine; 5-Aminopentanal; Enzyme N6-(lipoyl)lysine; Enzyme N6-(dihydrolipoyl)lysine; L-Hydroxylysine; 4-Carboxy-1-hydroxybutyryl-ThPP

Modules complete in this genome:
  Lysine degradation, lysine => saccharopine => acetoacetyl-CoA (M00032)

Related pathways:
  Citrate cycle (TCA cycle); Biotin metabolism
